Phospholipid metabolism in Roseovarius spongiae

Class: Lipid metabolism. Proteins placed by automatic annotation (unreviewed entries).

Member: acyl phosphate:glycerol-3-phosphate acyltransferase (EC 2.3.1.275). Genes: plsY (D6850_01505, A0A3A8AWX4)
  an acyl phosphate + sn-glycerol 3-phosphate = a 1-acyl-sn-glycero-3-phosphate + phosphate [RHEA:34075]
Member: phosphate acyltransferase (EC 2.3.1.274). Genes: plsX (D6850_06030, A0A3A8BC18)
  a fatty acyl-[ACP] + phosphate = an acyl phosphate + holo-[ACP] [RHEA:42292]
